Pathway: Two-component system - Mariniflexile rhizosphaerae
KEGG pathway marf02020
Organism: Mariniflexile rhizosphaerae (Prokaryotes > Bacteria > Bacteroidota > Mariniflexile)
Projected from a reference pathway through KEGG orthologs, so not all of it need apply to this organism.
Class: Environmental Information Processing > Signal transduction

Interactions and regulation (reference wiring, genes placed by orthology)
  Key: -> activation, -| inhibition, => induced expression, =| repressed expression, --- binding, -+- dissociation, ..> indirect effect, -/- lost interaction, ... state change.
  Orthophosphate is linked to CJ739_1150 [phoR]/CJ739_4047 [phoR] (relation type not given)
  CJ739_1150 [phoR]/CJ739_4047 [phoR] -> CJ739_1151 [phoB1] (phosphorylation)
  L-Fucose is linked to CJ739_3175 [fusK] (relation type not given)
  Potassium cation -> CJ739_3616 [kdpD]
  CJ739_3616 [kdpD] -> CJ739_3615 [kdpE] (phosphorylation)

Genes
  CJ739_1150: Alkaline phosphatase synthesis sensor protein PhoR [K07636; EC 2.7.13.3]
  CJ739_4047: Signal-transduction histidine kinase senX3 [K07636; EC 2.7.13.3]
  CJ739_1151: Alkaline phosphatase synthesis transcriptional regulatory protein PhoP [K07658]
  CJ739_1860: Phosphate-binding protein PstS precursor [K02040]
  CJ739_3606: Outer membrane efflux protein [K07796]
  CJ739_3605: Cation efflux system protein CusB precursor [K07798]
  CJ739_3607: Cation efflux system protein CusA [K07787]
  CJ739_3616: Sensor protein KdpD [K07646; EC 2.7.13.3]
  CJ739_3615: KDP operon transcriptional regulatory protein KdpE [K07667]
  CJ739_2828: Heme A synthase [K02259; EC 1.17.99.9]
  CJ739_2: Chromosomal replication initiator protein DnaA [K02313]
  CJ739_2722: D-alanyl-D-alanine dipeptidase [K08641; EC 3.4.13.22]
  CJ739_1198: Sporulation kinase D [K13532; EC 2.7.13.3]
  CJ739_3223: sensory histidine kinase AtoS [K13533; EC 2.7.13.3]
  CJ739_3175: Sensor protein VraS [K20263; EC 2.7.13.3]
  CJ739_3080: Beta-lactamase precursor [K01467; EC 3.5.2.6]
  CJ739_2991: hypothetical protein [K07346]
  CJ739_1817: Nitrogen regulatory protein P-II 1 [K04751]
  CJ739_1819: Nitrogen regulatory protein P-II [K04751]
  CJ739_2771: Glutamine synthetase 2 [K01915; EC 6.3.1.2]
  CJ739_2772: Glutamine synthetase [K01915; EC 6.3.1.2]
  CJ739_3028: Transcriptional regulatory protein ZraR [K07713]
  CJ739_2955: putative acetyl-CoA acyltransferase [K00626; EC 2.3.1.9]
  CJ739_1929: RNA polymerase sigma-54 factor [K03092]
  CJ739_428: hypothetical protein [K15862; EC 7.1.1.9]
  CJ739_430: Cbb3-type cytochrome c oxidase subunit CcoP [K00406]
  CJ739_1878: outer membrane channel protein [K12340]
  CJ739_1989: Outer membrane protein TolC precursor [K12340]
  CJ739_21: Outer membrane efflux protein [K12340]
  CJ739_598: Outer membrane efflux protein [K12340]
  CJ739_190: Polysaccharide biosynthesis/export protein [K01991]
  CJ739_3414: Polysaccharide biosynthesis/export protein [K01991]
  CJ739_3: Low molecular weight protein-tyrosine-phosphatase YfkJ [K25307; EC 3.1.3.48]
  CJ739_189: Tyrosine-protein kinase YwqD [K16692; EC 2.7.10.3]
  CJ739_3415: Tyrosine-protein kinase wzc [K16692; EC 2.7.10.3]
  CJ739_172: UDP-N-acetylglucosamine 2-epimerase [K01791; EC 5.1.3.14]
  CJ739_1013: Pectinesterase A precursor [K01051; EC 3.1.1.11]
  CJ739_1039: Pectinesterase A precursor [K01051; EC 3.1.1.11]
  CJ739_1050: Pectinesterase A precursor [K01051; EC 3.1.1.11]
  CJ739_1008: Endoglucanase A precursor [K01179; EC 3.2.1.4]
  CJ739_708: Endoglucanase A precursor [K01179; EC 3.2.1.4]
  CJ739_1000: ECF RNA polymerase sigma factor SigW [K23514]
  CJ739_1067: ECF RNA polymerase sigma factor SigW [K23514]
  CJ739_1332: ECF RNA polymerase sigma factor SigW [K23514]
  CJ739_1386: ECF RNA polymerase sigma factor SigW [K23514]
  CJ739_1675: RNA polymerase sigma factor [K23514]
  CJ739_2983: ECF RNA polymerase sigma factor SigW [K23514]
  CJ739_2984: RNA polymerase sigma factor SigX [K23514]
  CJ739_3100: RNA polymerase sigma factor SigX [K23514]
  CJ739_696: RNA polymerase sigma factor CnrH [K23514]
  CJ739_994: ECF RNA polymerase sigma factor SigW [K23514]
  CJ739_1001: fec operon regulator FecR [K07165]
  CJ739_1066: fec operon regulator FecR [K07165]
  CJ739_1674: fec operon regulator FecR [K07165]
  CJ739_1767: fec operon regulator FecR [K07165]
  CJ739_2982: fec operon regulator FecR [K07165]
  CJ739_2985: fec operon regulator FecR [K07165]
  CJ739_3101: fec operon regulator FecR [K07165]
  CJ739_3107: fec operon regulator FecR [K07165]
  CJ739_356: fec operon regulator FecR [K07165]
